RFPL4B: predicted functional interactions
Reactome functional interaction network. Organism: Homo sapiens.

RFPL4B has a predicted functional interaction (classifier score) with RFPL4A (0.92).